Methanogenesis from dimethylamine in Candidatus Methanomethylophilus alvi Mx1201

Class: One-carbon metabolism. Proteins placed by automatic annotation (unreviewed entries).

Member: [dimethylamine--corrinoid protein] Co-methyltransferase (EC 2.1.1.249). Genes: MMALV_11370 (M9SER6)
  Co(I)-[dimethylamine-specific corrinoid protein] + dimethylamine + H(+) = methyl-Co(III)-[dimethylamine-specific corrinoid protein] + methylamine [RHEA:41175]
